Tp57577_TGAC_v2_gene20280 targets
Trifolium pratense, PlantRegMap

Method: promoter scan with the factor's binding motif, no further support

Genes with the motif in their promoter (942):
Tp57577_TGAC_v2_gene36429, Tp57577_TGAC_v2_gene3353, Tp57577_TGAC_v2_gene33283, Tp57577_TGAC_v2_gene13745, Tp57577_TGAC_v2_gene2799, Tp57577_TGAC_v2_gene1198, Tp57577_TGAC_v2_gene3836, Tp57577_TGAC_v2_gene37963, Tp57577_TGAC_v2_gene34976, Tp57577_TGAC_v2_gene6082, Tp57577_TGAC_v2_gene1706, Tp57577_TGAC_v2_gene19229, Tp57577_TGAC_v2_gene4730, Tp57577_TGAC_v2_gene24790, Tp57577_TGAC_v2_gene2869, Tp57577_TGAC_v2_gene11639, Tp57577_TGAC_v2_gene14660, Tp57577_TGAC_v2_gene37240, Tp57577_TGAC_v2_gene27357, Tp57577_TGAC_v2_gene32070, Tp57577_TGAC_v2_gene7554, Tp57577_TGAC_v2_gene3146, Tp57577_TGAC_v2_gene3497, Tp57577_TGAC_v2_gene27535, Tp57577_TGAC_v2_gene4367,
Tp57577_TGAC_v2_gene30827, Tp57577_TGAC_v2_gene3537, Tp57577_TGAC_v2_gene16144, Tp57577_TGAC_v2_gene14743, Tp57577_TGAC_v2_gene20837, Tp57577_TGAC_v2_gene9898, Tp57577_TGAC_v2_gene31860, Tp57577_TGAC_v2_gene6558, Tp57577_TGAC_v2_gene21581, Tp57577_TGAC_v2_gene8723, Tp57577_TGAC_v2_gene32393, Tp57577_TGAC_v2_gene1488, Tp57577_TGAC_v2_gene24190, Tp57577_TGAC_v2_gene18702, Tp57577_TGAC_v2_gene17377, Tp57577_TGAC_v2_gene24026, Tp57577_TGAC_v2_gene31538, Tp57577_TGAC_v2_gene6902, Tp57577_TGAC_v2_gene29793, Tp57577_TGAC_v2_gene13024, Tp57577_TGAC_v2_gene2004, Tp57577_TGAC_v2_gene31206, Tp57577_TGAC_v2_gene11483, Tp57577_TGAC_v2_gene14500, Tp57577_TGAC_v2_gene33177,
Tp57577_TGAC_v2_gene767, Tp57577_TGAC_v2_gene522, Tp57577_TGAC_v2_gene16452, Tp57577_TGAC_v2_gene28883, Tp57577_TGAC_v2_gene8247, Tp57577_TGAC_v2_gene5142, Tp57577_TGAC_v2_gene6869, Tp57577_TGAC_v2_gene25528, Tp57577_TGAC_v2_gene18665, Tp57577_TGAC_v2_gene39532, Tp57577_TGAC_v2_gene36995, Tp57577_TGAC_v2_gene27874, Tp57577_TGAC_v2_gene11546, Tp57577_TGAC_v2_gene26705, Tp57577_TGAC_v2_gene32014, Tp57577_TGAC_v2_gene17264, Tp57577_TGAC_v2_gene13699, Tp57577_TGAC_v2_gene23291, Tp57577_TGAC_v2_gene26951, Tp57577_TGAC_v2_gene29012, Tp57577_TGAC_v2_gene2881, Tp57577_TGAC_v2_gene5374, Tp57577_TGAC_v2_gene2493, Tp57577_TGAC_v2_gene26467, Tp57577_TGAC_v2_gene21559,
Tp57577_TGAC_v2_gene26737, Tp57577_TGAC_v2_gene4405, Tp57577_TGAC_v2_gene33369, Tp57577_TGAC_v2_gene24979, Tp57577_TGAC_v2_gene4653, Tp57577_TGAC_v2_gene25641, Tp57577_TGAC_v2_gene11649, Tp57577_TGAC_v2_gene37691, Tp57577_TGAC_v2_gene19176, Tp57577_TGAC_v2_gene4814, Tp57577_TGAC_v2_gene19104, Tp57577_TGAC_v2_gene9720, Tp57577_TGAC_v2_gene30801, Tp57577_TGAC_v2_gene15946, Tp57577_TGAC_v2_gene2440, Tp57577_TGAC_v2_gene40431, Tp57577_TGAC_v2_gene21146, Tp57577_TGAC_v2_gene12414, Tp57577_TGAC_v2_gene24139, Tp57577_TGAC_v2_gene27711, Tp57577_TGAC_v2_gene23230, Tp57577_TGAC_v2_gene22982, Tp57577_TGAC_v2_gene28626, Tp57577_TGAC_v2_gene12248, Tp57577_TGAC_v2_gene19169,
Tp57577_TGAC_v2_gene17820, Tp57577_TGAC_v2_gene20079, Tp57577_TGAC_v2_gene38645, Tp57577_TGAC_v2_gene6005, Tp57577_TGAC_v2_gene30176, Tp57577_TGAC_v2_gene4421, Tp57577_TGAC_v2_gene14909, Tp57577_TGAC_v2_gene354, Tp57577_TGAC_v2_gene33427, Tp57577_TGAC_v2_gene40356, Tp57577_TGAC_v2_gene13244, Tp57577_TGAC_v2_gene40430, Tp57577_TGAC_v2_gene22747, Tp57577_TGAC_v2_gene32877, Tp57577_TGAC_v2_gene3998, Tp57577_TGAC_v2_gene2769, Tp57577_TGAC_v2_gene27636, Tp57577_TGAC_v2_gene5114, Tp57577_TGAC_v2_gene15111, Tp57577_TGAC_v2_gene23159, Tp57577_TGAC_v2_gene19743, Tp57577_TGAC_v2_gene26494, Tp57577_TGAC_v2_gene11608, Tp57577_TGAC_v2_gene21231, Tp57577_TGAC_v2_gene30643,
Tp57577_TGAC_v2_gene17797, Tp57577_TGAC_v2_gene34315, Tp57577_TGAC_v2_gene31789, Tp57577_TGAC_v2_gene2442, Tp57577_TGAC_v2_gene1330, Tp57577_TGAC_v2_gene12756, Tp57577_TGAC_v2_gene30159, Tp57577_TGAC_v2_gene22446, Tp57577_TGAC_v2_gene9184, Tp57577_TGAC_v2_gene28382, Tp57577_TGAC_v2_gene27325, Tp57577_TGAC_v2_gene30131, Tp57577_TGAC_v2_gene21364, Tp57577_TGAC_v2_gene32271, Tp57577_TGAC_v2_gene5542, Tp57577_TGAC_v2_gene400, Tp57577_TGAC_v2_gene27953, Tp57577_TGAC_v2_gene17821, Tp57577_TGAC_v2_gene16039, Tp57577_TGAC_v2_gene10528, Tp57577_TGAC_v2_gene11652, Tp57577_TGAC_v2_gene20740, Tp57577_TGAC_v2_gene24456, Tp57577_TGAC_v2_gene25863, Tp57577_TGAC_v2_gene31931,
Tp57577_TGAC_v2_gene17846, Tp57577_TGAC_v2_gene38886, Tp57577_TGAC_v2_gene4288, Tp57577_TGAC_v2_gene11576, Tp57577_TGAC_v2_gene4424, Tp57577_TGAC_v2_gene6290, Tp57577_TGAC_v2_gene26949, Tp57577_TGAC_v2_gene16052, Tp57577_TGAC_v2_gene33436, Tp57577_TGAC_v2_gene36283, Tp57577_TGAC_v2_gene27427, Tp57577_TGAC_v2_gene15264, Tp57577_TGAC_v2_gene13602, Tp57577_TGAC_v2_gene17893, Tp57577_TGAC_v2_gene30292, Tp57577_TGAC_v2_gene31183, Tp57577_TGAC_v2_gene33141, Tp57577_TGAC_v2_gene23097, Tp57577_TGAC_v2_gene34729, Tp57577_TGAC_v2_gene18731, Tp57577_TGAC_v2_gene4819, Tp57577_TGAC_v2_gene28816, Tp57577_TGAC_v2_gene5674, Tp57577_TGAC_v2_gene37425, Tp57577_TGAC_v2_gene16468,
Tp57577_TGAC_v2_gene5855, Tp57577_TGAC_v2_gene5595, Tp57577_TGAC_v2_gene7361, Tp57577_TGAC_v2_gene33134, Tp57577_TGAC_v2_gene23072, Tp57577_TGAC_v2_gene4565, Tp57577_TGAC_v2_gene14027, Tp57577_TGAC_v2_gene10213, Tp57577_TGAC_v2_gene16834, Tp57577_TGAC_v2_gene30913, Tp57577_TGAC_v2_gene28615, Tp57577_TGAC_v2_gene31782, Tp57577_TGAC_v2_gene27003, Tp57577_TGAC_v2_gene29568, Tp57577_TGAC_v2_gene3001, Tp57577_TGAC_v2_gene37223, Tp57577_TGAC_v2_gene1960, Tp57577_TGAC_v2_gene31937, Tp57577_TGAC_v2_gene3065, Tp57577_TGAC_v2_gene2491, Tp57577_TGAC_v2_gene10222, Tp57577_TGAC_v2_gene17896, Tp57577_TGAC_v2_gene3812, Tp57577_TGAC_v2_gene3610, Tp57577_TGAC_v2_gene17848,
Tp57577_TGAC_v2_gene23888, Tp57577_TGAC_v2_gene27102, Tp57577_TGAC_v2_gene16263, Tp57577_TGAC_v2_gene9851, Tp57577_TGAC_v2_gene29825, Tp57577_TGAC_v2_gene13897, Tp57577_TGAC_v2_gene25095, Tp57577_TGAC_v2_gene31264, Tp57577_TGAC_v2_gene33176, Tp57577_TGAC_v2_gene19415, Tp57577_TGAC_v2_gene1961, Tp57577_TGAC_v2_gene16088, Tp57577_TGAC_v2_gene16943, Tp57577_TGAC_v2_gene21260, Tp57577_TGAC_v2_gene23537, Tp57577_TGAC_v2_gene37203, Tp57577_TGAC_v2_gene11193, Tp57577_TGAC_v2_gene36797, Tp57577_TGAC_v2_gene30344, Tp57577_TGAC_v2_gene9818, Tp57577_TGAC_v2_gene15840, Tp57577_TGAC_v2_gene19343, Tp57577_TGAC_v2_gene31366, Tp57577_TGAC_v2_gene5594, Tp57577_TGAC_v2_gene15872,
Tp57577_TGAC_v2_gene30864, Tp57577_TGAC_v2_gene22278, Tp57577_TGAC_v2_gene6898, Tp57577_TGAC_v2_gene18719, Tp57577_TGAC_v2_gene34755, Tp57577_TGAC_v2_gene40680, Tp57577_TGAC_v2_gene25332, Tp57577_TGAC_v2_gene2506, Tp57577_TGAC_v2_gene15189, Tp57577_TGAC_v2_gene29533, Tp57577_TGAC_v2_gene26381, Tp57577_TGAC_v2_gene28231, Tp57577_TGAC_v2_gene20742, Tp57577_TGAC_v2_gene7042, Tp57577_TGAC_v2_gene34173, Tp57577_TGAC_v2_gene21472, Tp57577_TGAC_v2_gene39399, Tp57577_TGAC_v2_gene7759, Tp57577_TGAC_v2_gene15505, Tp57577_TGAC_v2_gene4478, Tp57577_TGAC_v2_gene10668, Tp57577_TGAC_v2_gene38955, Tp57577_TGAC_v2_gene23034, Tp57577_TGAC_v2_gene18960, Tp57577_TGAC_v2_gene16827,
Tp57577_TGAC_v2_gene8515, Tp57577_TGAC_v2_gene3722, Tp57577_TGAC_v2_gene26780, Tp57577_TGAC_v2_gene33658, Tp57577_TGAC_v2_gene32012, Tp57577_TGAC_v2_gene30890, Tp57577_TGAC_v2_gene20136, Tp57577_TGAC_v2_gene28169, Tp57577_TGAC_v2_gene15619, Tp57577_TGAC_v2_gene14098, Tp57577_TGAC_v2_gene31724, Tp57577_TGAC_v2_gene33994, Tp57577_TGAC_v2_gene15775, Tp57577_TGAC_v2_gene31855, Tp57577_TGAC_v2_gene5344, Tp57577_TGAC_v2_gene26571, Tp57577_TGAC_v2_gene15366, Tp57577_TGAC_v2_gene39681, Tp57577_TGAC_v2_gene10082, Tp57577_TGAC_v2_gene11948, Tp57577_TGAC_v2_gene36804, Tp57577_TGAC_v2_gene25806, Tp57577_TGAC_v2_gene10310, Tp57577_TGAC_v2_gene18588, Tp57577_TGAC_v2_gene34405,
Tp57577_TGAC_v2_gene4903, Tp57577_TGAC_v2_gene2796, Tp57577_TGAC_v2_gene23662, Tp57577_TGAC_v2_gene14433, Tp57577_TGAC_v2_gene25393, Tp57577_TGAC_v2_gene5509, Tp57577_TGAC_v2_gene10422, Tp57577_TGAC_v2_gene30940, Tp57577_TGAC_v2_gene818, Tp57577_TGAC_v2_gene10760, Tp57577_TGAC_v2_gene16820, Tp57577_TGAC_v2_gene17906, Tp57577_TGAC_v2_gene12121, Tp57577_TGAC_v2_gene30501, Tp57577_TGAC_v2_gene12517, Tp57577_TGAC_v2_gene25390, Tp57577_TGAC_v2_gene28456, Tp57577_TGAC_v2_gene33421, Tp57577_TGAC_v2_gene19288, Tp57577_TGAC_v2_gene31864, Tp57577_TGAC_v2_gene33302, Tp57577_TGAC_v2_gene8899, Tp57577_TGAC_v2_gene6226, Tp57577_TGAC_v2_gene34535, Tp57577_TGAC_v2_gene6706,
Tp57577_TGAC_v2_gene38864, Tp57577_TGAC_v2_gene10458, Tp57577_TGAC_v2_gene32588, Tp57577_TGAC_v2_gene34353, Tp57577_TGAC_v2_gene20081, Tp57577_TGAC_v2_gene18344, Tp57577_TGAC_v2_gene38463, Tp57577_TGAC_v2_gene10478, Tp57577_TGAC_v2_gene33435, Tp57577_TGAC_v2_gene21726, Tp57577_TGAC_v2_gene5552, Tp57577_TGAC_v2_gene13163, Tp57577_TGAC_v2_gene31932, Tp57577_TGAC_v2_gene39413, Tp57577_TGAC_v2_gene32722, Tp57577_TGAC_v2_gene36008, Tp57577_TGAC_v2_gene5099, Tp57577_TGAC_v2_gene30841, Tp57577_TGAC_v2_gene23791, Tp57577_TGAC_v2_gene10483, Tp57577_TGAC_v2_gene31256, Tp57577_TGAC_v2_gene35455, Tp57577_TGAC_v2_gene30883, Tp57577_TGAC_v2_gene34442, Tp57577_TGAC_v2_gene31523,
Tp57577_TGAC_v2_gene14595, Tp57577_TGAC_v2_gene33800, Tp57577_TGAC_v2_gene14341, Tp57577_TGAC_v2_gene14706, Tp57577_TGAC_v2_gene4805, Tp57577_TGAC_v2_gene21254, Tp57577_TGAC_v2_gene12112, Tp57577_TGAC_v2_gene25658, Tp57577_TGAC_v2_gene25327, Tp57577_TGAC_v2_gene38017, Tp57577_TGAC_v2_gene739, Tp57577_TGAC_v2_gene28477, Tp57577_TGAC_v2_gene364, Tp57577_TGAC_v2_gene11793, Tp57577_TGAC_v2_gene21149, Tp57577_TGAC_v2_gene18002, Tp57577_TGAC_v2_gene19936, Tp57577_TGAC_v2_gene25173, Tp57577_TGAC_v2_gene19256, Tp57577_TGAC_v2_gene23447, Tp57577_TGAC_v2_gene11918, Tp57577_TGAC_v2_gene10887, Tp57577_TGAC_v2_gene35968, Tp57577_TGAC_v2_gene34846, Tp57577_TGAC_v2_gene16473,
Tp57577_TGAC_v2_gene19496, Tp57577_TGAC_v2_gene32492, Tp57577_TGAC_v2_gene12347, Tp57577_TGAC_v2_gene38749, Tp57577_TGAC_v2_gene14130, Tp57577_TGAC_v2_gene4024, Tp57577_TGAC_v2_gene34649, Tp57577_TGAC_v2_gene10041, Tp57577_TGAC_v2_gene25220, Tp57577_TGAC_v2_gene7613, Tp57577_TGAC_v2_gene3221, Tp57577_TGAC_v2_gene17138, Tp57577_TGAC_v2_gene39566, Tp57577_TGAC_v2_gene23309, Tp57577_TGAC_v2_gene7047, Tp57577_TGAC_v2_gene8406, Tp57577_TGAC_v2_gene15890, Tp57577_TGAC_v2_gene10689, Tp57577_TGAC_v2_gene9617, Tp57577_TGAC_v2_gene26677, Tp57577_TGAC_v2_gene35422, Tp57577_TGAC_v2_gene36735, Tp57577_TGAC_v2_gene15207, Tp57577_TGAC_v2_gene28884, Tp57577_TGAC_v2_gene30745,
Tp57577_TGAC_v2_gene32920, Tp57577_TGAC_v2_gene9945, Tp57577_TGAC_v2_gene13799, Tp57577_TGAC_v2_gene32656, Tp57577_TGAC_v2_gene37769, Tp57577_TGAC_v2_gene10121, Tp57577_TGAC_v2_gene30665, Tp57577_TGAC_v2_gene30331, Tp57577_TGAC_v2_gene18321, Tp57577_TGAC_v2_gene24685, Tp57577_TGAC_v2_gene15034, Tp57577_TGAC_v2_gene34697, Tp57577_TGAC_v2_gene20768, Tp57577_TGAC_v2_gene28434, Tp57577_TGAC_v2_gene1307, Tp57577_TGAC_v2_gene28356, Tp57577_TGAC_v2_gene19704, Tp57577_TGAC_v2_gene8856, Tp57577_TGAC_v2_gene2, Tp57577_TGAC_v2_gene2297, Tp57577_TGAC_v2_gene15531, Tp57577_TGAC_v2_gene26010, Tp57577_TGAC_v2_gene2542, Tp57577_TGAC_v2_gene8178, Tp57577_TGAC_v2_gene32317,
Tp57577_TGAC_v2_gene8138, Tp57577_TGAC_v2_gene26587, Tp57577_TGAC_v2_gene2244, Tp57577_TGAC_v2_gene14998, Tp57577_TGAC_v2_gene36366, Tp57577_TGAC_v2_gene15770, Tp57577_TGAC_v2_gene12030, Tp57577_TGAC_v2_gene2418, Tp57577_TGAC_v2_gene23969, Tp57577_TGAC_v2_gene11872, Tp57577_TGAC_v2_gene23362, Tp57577_TGAC_v2_gene30669, Tp57577_TGAC_v2_gene32980, Tp57577_TGAC_v2_gene19760, Tp57577_TGAC_v2_gene23262, Tp57577_TGAC_v2_gene1952, Tp57577_TGAC_v2_gene3242, Tp57577_TGAC_v2_gene20985, Tp57577_TGAC_v2_gene10250, Tp57577_TGAC_v2_gene12022, Tp57577_TGAC_v2_gene2987, Tp57577_TGAC_v2_gene26899, Tp57577_TGAC_v2_gene24601, Tp57577_TGAC_v2_gene14643, Tp57577_TGAC_v2_gene16131,
Tp57577_TGAC_v2_gene5651, Tp57577_TGAC_v2_gene14746, Tp57577_TGAC_v2_gene34133, Tp57577_TGAC_v2_gene18459, Tp57577_TGAC_v2_gene25791, Tp57577_TGAC_v2_gene5478, Tp57577_TGAC_v2_gene15081, Tp57577_TGAC_v2_gene9041, Tp57577_TGAC_v2_gene4399, Tp57577_TGAC_v2_gene39925, Tp57577_TGAC_v2_gene4707, Tp57577_TGAC_v2_gene11522, Tp57577_TGAC_v2_gene9169, Tp57577_TGAC_v2_gene37925, Tp57577_TGAC_v2_gene13852, Tp57577_TGAC_v2_gene3092, Tp57577_TGAC_v2_gene2143, Tp57577_TGAC_v2_gene34860, Tp57577_TGAC_v2_gene5699, Tp57577_TGAC_v2_gene31988, Tp57577_TGAC_v2_gene27026, Tp57577_TGAC_v2_gene15580, Tp57577_TGAC_v2_gene21104, Tp57577_TGAC_v2_gene11799, Tp57577_TGAC_v2_gene23998,
Tp57577_TGAC_v2_gene26832, Tp57577_TGAC_v2_gene27223, Tp57577_TGAC_v2_gene13834, Tp57577_TGAC_v2_gene16440, Tp57577_TGAC_v2_gene5143, Tp57577_TGAC_v2_gene39227, Tp57577_TGAC_v2_gene12053, Tp57577_TGAC_v2_gene8850, Tp57577_TGAC_v2_gene8675, Tp57577_TGAC_v2_gene38349, Tp57577_TGAC_v2_gene26716, Tp57577_TGAC_v2_gene22479, Tp57577_TGAC_v2_gene14416, Tp57577_TGAC_v2_gene10674, Tp57577_TGAC_v2_gene6710, Tp57577_TGAC_v2_gene9873, Tp57577_TGAC_v2_gene5969, Tp57577_TGAC_v2_gene11318, Tp57577_TGAC_v2_gene4242, Tp57577_TGAC_v2_gene38906, Tp57577_TGAC_v2_gene14293, Tp57577_TGAC_v2_gene11282, Tp57577_TGAC_v2_gene26402, Tp57577_TGAC_v2_gene16109, Tp57577_TGAC_v2_gene23552,
Tp57577_TGAC_v2_gene15739, Tp57577_TGAC_v2_gene11849, Tp57577_TGAC_v2_gene24323, Tp57577_TGAC_v2_gene18754, Tp57577_TGAC_v2_gene17987, Tp57577_TGAC_v2_gene5412, Tp57577_TGAC_v2_gene13043, Tp57577_TGAC_v2_gene19706, Tp57577_TGAC_v2_gene16171, Tp57577_TGAC_v2_gene30147, Tp57577_TGAC_v2_gene11020, Tp57577_TGAC_v2_gene32466, Tp57577_TGAC_v2_gene18055, Tp57577_TGAC_v2_gene9280, Tp57577_TGAC_v2_gene19281, Tp57577_TGAC_v2_gene12050, Tp57577_TGAC_v2_gene20110, Tp57577_TGAC_v2_gene34097, Tp57577_TGAC_v2_gene38354, Tp57577_TGAC_v2_gene39945, Tp57577_TGAC_v2_gene21517, Tp57577_TGAC_v2_gene2665, Tp57577_TGAC_v2_gene19024, Tp57577_TGAC_v2_gene6654, Tp57577_TGAC_v2_gene11972,
Tp57577_TGAC_v2_gene3732, Tp57577_TGAC_v2_gene26320, Tp57577_TGAC_v2_gene19321, Tp57577_TGAC_v2_gene24701, Tp57577_TGAC_v2_gene24729, Tp57577_TGAC_v2_gene9390, Tp57577_TGAC_v2_gene20859, Tp57577_TGAC_v2_gene6090, Tp57577_TGAC_v2_gene34711, Tp57577_TGAC_v2_gene16108, Tp57577_TGAC_v2_gene31364, Tp57577_TGAC_v2_gene23024, Tp57577_TGAC_v2_gene32562, Tp57577_TGAC_v2_gene8340, Tp57577_TGAC_v2_gene17665, Tp57577_TGAC_v2_gene6276, Tp57577_TGAC_v2_gene6112, Tp57577_TGAC_v2_gene25424, Tp57577_TGAC_v2_gene5671, Tp57577_TGAC_v2_gene10123, Tp57577_TGAC_v2_gene19616, Tp57577_TGAC_v2_gene37461, Tp57577_TGAC_v2_gene40072, Tp57577_TGAC_v2_gene35228, Tp57577_TGAC_v2_gene23917,
Tp57577_TGAC_v2_gene23768, Tp57577_TGAC_v2_gene2693, Tp57577_TGAC_v2_gene2795, Tp57577_TGAC_v2_gene17611, Tp57577_TGAC_v2_gene39217, Tp57577_TGAC_v2_gene27482, Tp57577_TGAC_v2_gene40656, Tp57577_TGAC_v2_gene32633, Tp57577_TGAC_v2_gene29563, Tp57577_TGAC_v2_gene8665, Tp57577_TGAC_v2_gene11858, Tp57577_TGAC_v2_gene19800, Tp57577_TGAC_v2_gene30648, Tp57577_TGAC_v2_gene36853, Tp57577_TGAC_v2_gene10216, Tp57577_TGAC_v2_gene33475, Tp57577_TGAC_v2_gene13364, Tp57577_TGAC_v2_gene36139, Tp57577_TGAC_v2_gene263, Tp57577_TGAC_v2_gene24892, Tp57577_TGAC_v2_gene28464, Tp57577_TGAC_v2_gene39768, Tp57577_TGAC_v2_gene24895, Tp57577_TGAC_v2_gene12356, Tp57577_TGAC_v2_gene2102,
Tp57577_TGAC_v2_gene38489, Tp57577_TGAC_v2_gene19609, Tp57577_TGAC_v2_gene27963, Tp57577_TGAC_v2_gene31367, Tp57577_TGAC_v2_gene17604, Tp57577_TGAC_v2_gene33796, Tp57577_TGAC_v2_gene20049, Tp57577_TGAC_v2_gene33262, Tp57577_TGAC_v2_gene5209, Tp57577_TGAC_v2_gene9492, Tp57577_TGAC_v2_gene11271, Tp57577_TGAC_v2_gene30830, Tp57577_TGAC_v2_gene16980, Tp57577_TGAC_v2_gene6996, Tp57577_TGAC_v2_gene1224, Tp57577_TGAC_v2_gene18228, Tp57577_TGAC_v2_gene105, Tp57577_TGAC_v2_gene22848, Tp57577_TGAC_v2_gene1979, Tp57577_TGAC_v2_gene6551, Tp57577_TGAC_v2_gene20766, Tp57577_TGAC_v2_gene2186, Tp57577_TGAC_v2_gene14185, Tp57577_TGAC_v2_gene37553, Tp57577_TGAC_v2_gene12404,
Tp57577_TGAC_v2_gene38315, Tp57577_TGAC_v2_gene28997, Tp57577_TGAC_v2_gene19819, Tp57577_TGAC_v2_gene25832, Tp57577_TGAC_v2_gene33140, Tp57577_TGAC_v2_gene10288, Tp57577_TGAC_v2_gene39787, Tp57577_TGAC_v2_gene19362, Tp57577_TGAC_v2_gene1972, Tp57577_TGAC_v2_gene18819, Tp57577_TGAC_v2_gene32708, Tp57577_TGAC_v2_gene24920, Tp57577_TGAC_v2_gene7654, Tp57577_TGAC_v2_gene25974, Tp57577_TGAC_v2_gene8774, Tp57577_TGAC_v2_gene14710, Tp57577_TGAC_v2_gene28639, Tp57577_TGAC_v2_gene7343, Tp57577_TGAC_v2_gene27018, Tp57577_TGAC_v2_gene35290, Tp57577_TGAC_v2_gene36302, Tp57577_TGAC_v2_gene1907, Tp57577_TGAC_v2_gene19371, Tp57577_TGAC_v2_gene12233, Tp57577_TGAC_v2_gene39141,
Tp57577_TGAC_v2_gene20563, Tp57577_TGAC_v2_gene28627, Tp57577_TGAC_v2_gene11888, Tp57577_TGAC_v2_gene35459, Tp57577_TGAC_v2_gene39584, Tp57577_TGAC_v2_gene9695, Tp57577_TGAC_v2_gene7429, Tp57577_TGAC_v2_gene20957, Tp57577_TGAC_v2_gene31269, Tp57577_TGAC_v2_gene27988, Tp57577_TGAC_v2_gene40358, Tp57577_TGAC_v2_gene30583, Tp57577_TGAC_v2_gene30770, Tp57577_TGAC_v2_gene37850, Tp57577_TGAC_v2_gene22009, Tp57577_TGAC_v2_gene30263, Tp57577_TGAC_v2_gene24836, Tp57577_TGAC_v2_gene9315, Tp57577_TGAC_v2_gene11203, Tp57577_TGAC_v2_gene30223, Tp57577_TGAC_v2_gene3082, Tp57577_TGAC_v2_gene34255, Tp57577_TGAC_v2_gene3892, Tp57577_TGAC_v2_gene20312, Tp57577_TGAC_v2_gene21864,
Tp57577_TGAC_v2_gene7626, Tp57577_TGAC_v2_gene38095, Tp57577_TGAC_v2_gene25352, Tp57577_TGAC_v2_gene14437, Tp57577_TGAC_v2_gene4109, Tp57577_TGAC_v2_gene11054, Tp57577_TGAC_v2_gene35366, Tp57577_TGAC_v2_gene10950, Tp57577_TGAC_v2_gene10642, Tp57577_TGAC_v2_gene974, Tp57577_TGAC_v2_gene12133, Tp57577_TGAC_v2_gene35127, Tp57577_TGAC_v2_gene9860, Tp57577_TGAC_v2_gene36868, Tp57577_TGAC_v2_gene12579, Tp57577_TGAC_v2_gene38629, Tp57577_TGAC_v2_gene37743, Tp57577_TGAC_v2_gene32639, Tp57577_TGAC_v2_gene2202, Tp57577_TGAC_v2_gene1933, Tp57577_TGAC_v2_gene8339, Tp57577_TGAC_v2_gene38071, Tp57577_TGAC_v2_gene8468, Tp57577_TGAC_v2_gene25493, Tp57577_TGAC_v2_gene24326,
Tp57577_TGAC_v2_gene22933, Tp57577_TGAC_v2_gene32566, Tp57577_TGAC_v2_gene3544, Tp57577_TGAC_v2_gene1628, Tp57577_TGAC_v2_gene12626, Tp57577_TGAC_v2_gene22020, Tp57577_TGAC_v2_gene37480, Tp57577_TGAC_v2_gene6738, Tp57577_TGAC_v2_gene2085, Tp57577_TGAC_v2_gene33600, Tp57577_TGAC_v2_gene21683, Tp57577_TGAC_v2_gene28460, Tp57577_TGAC_v2_gene29470, Tp57577_TGAC_v2_gene12732, Tp57577_TGAC_v2_gene2486, Tp57577_TGAC_v2_gene4498, Tp57577_TGAC_v2_gene32344, Tp57577_TGAC_v2_gene35883, Tp57577_TGAC_v2_gene7718, Tp57577_TGAC_v2_gene6537, Tp57577_TGAC_v2_gene40168, Tp57577_TGAC_v2_gene24715, Tp57577_TGAC_v2_gene16832, Tp57577_TGAC_v2_gene16792, Tp57577_TGAC_v2_gene32715,
Tp57577_TGAC_v2_gene30787, Tp57577_TGAC_v2_gene35288, Tp57577_TGAC_v2_gene7608, Tp57577_TGAC_v2_gene19600, Tp57577_TGAC_v2_gene9734, Tp57577_TGAC_v2_gene28842, Tp57577_TGAC_v2_gene12405, Tp57577_TGAC_v2_gene35427, Tp57577_TGAC_v2_gene14980, Tp57577_TGAC_v2_gene3810, Tp57577_TGAC_v2_gene37291, Tp57577_TGAC_v2_gene1466, Tp57577_TGAC_v2_gene6134, Tp57577_TGAC_v2_gene19546, Tp57577_TGAC_v2_gene10153, Tp57577_TGAC_v2_gene36856, Tp57577_TGAC_v2_gene3491, Tp57577_TGAC_v2_gene20109, Tp57577_TGAC_v2_gene15504, Tp57577_TGAC_v2_gene31419, Tp57577_TGAC_v2_gene40659, Tp57577_TGAC_v2_gene16831, Tp57577_TGAC_v2_gene2590, Tp57577_TGAC_v2_gene19856, Tp57577_TGAC_v2_gene17589,
Tp57577_TGAC_v2_gene25909, Tp57577_TGAC_v2_gene38389, Tp57577_TGAC_v2_gene35372, Tp57577_TGAC_v2_gene33969, Tp57577_TGAC_v2_gene26253, Tp57577_TGAC_v2_gene15105, Tp57577_TGAC_v2_gene25314, Tp57577_TGAC_v2_gene16110, Tp57577_TGAC_v2_gene28174, Tp57577_TGAC_v2_gene37758, Tp57577_TGAC_v2_gene40146, Tp57577_TGAC_v2_gene17473, Tp57577_TGAC_v2_gene18209, Tp57577_TGAC_v2_gene10074, Tp57577_TGAC_v2_gene31862, Tp57577_TGAC_v2_gene19900, Tp57577_TGAC_v2_gene40085, Tp57577_TGAC_v2_gene33312, Tp57577_TGAC_v2_gene12804, Tp57577_TGAC_v2_gene18583, Tp57577_TGAC_v2_gene6844, Tp57577_TGAC_v2_gene27110, Tp57577_TGAC_v2_gene12503, Tp57577_TGAC_v2_gene15161, Tp57577_TGAC_v2_gene21994,
Tp57577_TGAC_v2_gene4954, Tp57577_TGAC_v2_gene18458, Tp57577_TGAC_v2_gene1647, Tp57577_TGAC_v2_gene16072, Tp57577_TGAC_v2_gene23134, Tp57577_TGAC_v2_gene30360, Tp57577_TGAC_v2_gene11165, Tp57577_TGAC_v2_gene37654, Tp57577_TGAC_v2_gene32132, Tp57577_TGAC_v2_gene25526, Tp57577_TGAC_v2_gene17306, Tp57577_TGAC_v2_gene21782, Tp57577_TGAC_v2_gene1153, Tp57577_TGAC_v2_gene25639, Tp57577_TGAC_v2_gene31977, Tp57577_TGAC_v2_gene32449, Tp57577_TGAC_v2_gene5925, Tp57577_TGAC_v2_gene8464, Tp57577_TGAC_v2_gene39664, Tp57577_TGAC_v2_gene34234, Tp57577_TGAC_v2_gene16414, Tp57577_TGAC_v2_gene24893, Tp57577_TGAC_v2_gene11212, Tp57577_TGAC_v2_gene34384, Tp57577_TGAC_v2_gene13500,
Tp57577_TGAC_v2_gene37944, Tp57577_TGAC_v2_gene12153, Tp57577_TGAC_v2_gene15229, Tp57577_TGAC_v2_gene12449, Tp57577_TGAC_v2_gene37675, Tp57577_TGAC_v2_gene5097, Tp57577_TGAC_v2_gene19895, Tp57577_TGAC_v2_gene32254, Tp57577_TGAC_v2_gene10277, Tp57577_TGAC_v2_gene6585, Tp57577_TGAC_v2_gene25925, Tp57577_TGAC_v2_gene3441, Tp57577_TGAC_v2_gene31208, Tp57577_TGAC_v2_gene5760, Tp57577_TGAC_v2_gene19565, Tp57577_TGAC_v2_gene36961, Tp57577_TGAC_v2_gene27417, Tp57577_TGAC_v2_gene2092, Tp57577_TGAC_v2_gene24116, Tp57577_TGAC_v2_gene3882, Tp57577_TGAC_v2_gene21271, Tp57577_TGAC_v2_gene29541, Tp57577_TGAC_v2_gene5875, Tp57577_TGAC_v2_gene1595, Tp57577_TGAC_v2_gene18993,
Tp57577_TGAC_v2_gene18449, Tp57577_TGAC_v2_gene25063, Tp57577_TGAC_v2_gene32226, Tp57577_TGAC_v2_gene29857, Tp57577_TGAC_v2_gene31464, Tp57577_TGAC_v2_gene25502, Tp57577_TGAC_v2_gene10029, Tp57577_TGAC_v2_gene14162, Tp57577_TGAC_v2_gene4335, Tp57577_TGAC_v2_gene1099, Tp57577_TGAC_v2_gene20915, Tp57577_TGAC_v2_gene14791, Tp57577_TGAC_v2_gene17719, Tp57577_TGAC_v2_gene5004, Tp57577_TGAC_v2_gene37118, Tp57577_TGAC_v2_gene7620, Tp57577_TGAC_v2_gene16194, Tp57577_TGAC_v2_gene39647, Tp57577_TGAC_v2_gene32274, Tp57577_TGAC_v2_gene19712, Tp57577_TGAC_v2_gene10678, Tp57577_TGAC_v2_gene17293, Tp57577_TGAC_v2_gene31961, Tp57577_TGAC_v2_gene11299, Tp57577_TGAC_v2_gene27699,
Tp57577_TGAC_v2_gene22726, Tp57577_TGAC_v2_gene1673, Tp57577_TGAC_v2_gene7649, Tp57577_TGAC_v2_gene8023, Tp57577_TGAC_v2_gene7489, Tp57577_TGAC_v2_gene3674, Tp57577_TGAC_v2_gene22571, Tp57577_TGAC_v2_gene22769, Tp57577_TGAC_v2_gene11903, Tp57577_TGAC_v2_gene11916, Tp57577_TGAC_v2_gene15333, Tp57577_TGAC_v2_gene28986, Tp57577_TGAC_v2_gene25688, Tp57577_TGAC_v2_gene26657, Tp57577_TGAC_v2_gene1841, Tp57577_TGAC_v2_gene24731, Tp57577_TGAC_v2_gene24948, Tp57577_TGAC_v2_gene22680, Tp57577_TGAC_v2_gene39760, Tp57577_TGAC_v2_gene16536, Tp57577_TGAC_v2_gene30740, Tp57577_TGAC_v2_gene8282, Tp57577_TGAC_v2_gene11505, Tp57577_TGAC_v2_gene26097, Tp57577_TGAC_v2_gene13754,
Tp57577_TGAC_v2_gene26946, Tp57577_TGAC_v2_gene17477, Tp57577_TGAC_v2_gene12058, Tp57577_TGAC_v2_gene8859, Tp57577_TGAC_v2_gene36760, Tp57577_TGAC_v2_gene16281, Tp57577_TGAC_v2_gene23909, Tp57577_TGAC_v2_gene25529, Tp57577_TGAC_v2_gene9262, Tp57577_TGAC_v2_gene16843, Tp57577_TGAC_v2_gene33859, Tp57577_TGAC_v2_gene35734, Tp57577_TGAC_v2_gene31270, Tp57577_TGAC_v2_gene38924, Tp57577_TGAC_v2_gene21273, Tp57577_TGAC_v2_gene37365, Tp57577_TGAC_v2_gene30813, Tp57577_TGAC_v2_gene20251, Tp57577_TGAC_v2_gene6784, Tp57577_TGAC_v2_gene23855, Tp57577_TGAC_v2_gene10185, Tp57577_TGAC_v2_gene39955, Tp57577_TGAC_v2_gene10619, Tp57577_TGAC_v2_gene33240, Tp57577_TGAC_v2_gene33921,
Tp57577_TGAC_v2_gene167, Tp57577_TGAC_v2_gene26512, Tp57577_TGAC_v2_gene23461, Tp57577_TGAC_v2_gene25286, Tp57577_TGAC_v2_gene13802, Tp57577_TGAC_v2_gene27159, Tp57577_TGAC_v2_gene29797, Tp57577_TGAC_v2_gene19810, Tp57577_TGAC_v2_gene17213, Tp57577_TGAC_v2_gene12785, Tp57577_TGAC_v2_gene25623, Tp57577_TGAC_v2_gene4099, Tp57577_TGAC_v2_gene15507, Tp57577_TGAC_v2_gene8496, Tp57577_TGAC_v2_gene24410, Tp57577_TGAC_v2_gene27801, Tp57577_TGAC_v2_gene26058, Tp57577_TGAC_v2_gene26373, Tp57577_TGAC_v2_gene39224, Tp57577_TGAC_v2_gene15092, Tp57577_TGAC_v2_gene18640, Tp57577_TGAC_v2_gene37610, Tp57577_TGAC_v2_gene24252, Tp57577_TGAC_v2_gene3244, Tp57577_TGAC_v2_gene36840,
Tp57577_TGAC_v2_gene1314, Tp57577_TGAC_v2_gene16844, Tp57577_TGAC_v2_gene30877, Tp57577_TGAC_v2_gene26237, Tp57577_TGAC_v2_gene28381, Tp57577_TGAC_v2_gene27139, Tp57577_TGAC_v2_gene36728, Tp57577_TGAC_v2_gene38593, Tp57577_TGAC_v2_gene5940, Tp57577_TGAC_v2_gene19499, Tp57577_TGAC_v2_gene20265, Tp57577_TGAC_v2_gene18595, Tp57577_TGAC_v2_gene2280, Tp57577_TGAC_v2_gene33862, Tp57577_TGAC_v2_gene17355, Tp57577_TGAC_v2_gene20094, Tp57577_TGAC_v2_gene35386, Tp57577_TGAC_v2_gene31186, Tp57577_TGAC_v2_gene34095, Tp57577_TGAC_v2_gene39885, Tp57577_TGAC_v2_gene33652, Tp57577_TGAC_v2_gene34532, Tp57577_TGAC_v2_gene22966, Tp57577_TGAC_v2_gene34460, Tp57577_TGAC_v2_gene22486,
Tp57577_TGAC_v2_gene23642, Tp57577_TGAC_v2_gene26307, Tp57577_TGAC_v2_gene10522, Tp57577_TGAC_v2_gene10283, Tp57577_TGAC_v2_gene39794, Tp57577_TGAC_v2_gene33788, Tp57577_TGAC_v2_gene7180, Tp57577_TGAC_v2_gene36418, Tp57577_TGAC_v2_gene2821, Tp57577_TGAC_v2_gene20546, Tp57577_TGAC_v2_gene15712, Tp57577_TGAC_v2_gene18073, Tp57577_TGAC_v2_gene3915, Tp57577_TGAC_v2_gene21888, Tp57577_TGAC_v2_gene26101, Tp57577_TGAC_v2_gene24307, Tp57577_TGAC_v2_gene15100, Tp57577_TGAC_v2_gene11581, Tp57577_TGAC_v2_gene7825, Tp57577_TGAC_v2_gene20623, Tp57577_TGAC_v2_gene18596, Tp57577_TGAC_v2_gene24487, Tp57577_TGAC_v2_gene32460, Tp57577_TGAC_v2_gene32735, Tp57577_TGAC_v2_gene33892,
Tp57577_TGAC_v2_gene24886, Tp57577_TGAC_v2_gene10203, Tp57577_TGAC_v2_gene25110, Tp57577_TGAC_v2_gene1037, Tp57577_TGAC_v2_gene19233, Tp57577_TGAC_v2_gene9397, Tp57577_TGAC_v2_gene27203, Tp57577_TGAC_v2_gene12890, Tp57577_TGAC_v2_gene9464, Tp57577_TGAC_v2_gene12941, Tp57577_TGAC_v2_gene14519, Tp57577_TGAC_v2_gene1459, Tp57577_TGAC_v2_gene8367, Tp57577_TGAC_v2_gene6294, Tp57577_TGAC_v2_gene22721, Tp57577_TGAC_v2_gene29499, Tp57577_TGAC_v2_gene2266
